Sulfur metabolism - Zymobacter palmae
KEGG pathway zpl00920
Organism: Zymobacter palmae (Prokaryotes > Bacteria > other Gammaproteobacteria > Zymobacter)
Genes are placed on KEGG's reference pathway by orthology. The organism may not use every step.
Class: Metabolism > Energy metabolism

Assimilatory sulfate reduction, sulfate => H2S (module M00176, complete in this genome)
Step 1: Sulfate <=> Adenylyl sulfate. ATP + Sulfate <=> Diphosphate + Adenylyl sulfate (R00529, EC 2.7.7.4). Catalysed by sulfate adenylyltransferase subunit 1: ZBT109_2009; sulfate adenylyltransferase subunit 2: ZBT109_2008.
Step 2: Adenylyl sulfate => 3'-Phosphoadenylyl sulfate. ATP + Adenylyl sulfate <=> ADP + 3'-Phosphoadenylyl sulfate (R00509, EC 2.7.1.25). Catalysed by adenylylsulfate kinase: ZBT109_2011.
Step 3: 3'-Phosphoadenylyl sulfate => Sulfite. Thioredoxin + 3'-Phosphoadenylyl sulfate <=> Thioredoxin disulfide + Sulfite + Adenosine 3',5'-bisphosphate (R02021, EC 1.8.4.8). Catalysed by phosphoadenosine phosphosulfate reductase: ZBT109_2006.
Step 4: Sulfite <=> Hydrogen sulfide. Hydrogen sulfide + 3 NADP+ + 3 H2O <=> Sulfite + 3 NADPH + 3 H+ (R00858, EC 1.8.1.2). Catalysed by sulfite reductase (NADPH) flavoprotein alpha-component: ZBT109_2004; sulfite reductase (NADPH) hemoprotein beta-component: ZBT109_2005.

Cysteine biosynthesis, serine => cysteine (module M00021, complete in this genome)
Step 1: L-Serine => O-Acetyl-L-serine. L-Serine + Acetyl-CoA <=> O-Acetyl-L-serine + CoA (R00586, EC 2.3.1.30). Catalysed by serine O-acetyltransferase: ZBT109_2260.
Step 2: O-Acetyl-L-serine + Hydrogen sulfide => L-Cysteine. O-Acetyl-L-serine + Hydrogen sulfide <=> L-Cysteine + Acetate (R00897, EC 2.5.1.47). Catalysed by cysteine synthase: ZBT109_0651.

Further reactions
- O-Succinyl-L-homoserine + Hydrogen sulfide => Succinate + L-Homocysteine. O-Succinyl-L-homoserine + Hydrogen sulfide <=> L-Homocysteine + Succinate (R01288, EC 2.5.1.-). Catalysed by O-succinylhomoserine sulfhydrylase: ZBT109_1143.
- Thiosulfate => Sulfite. Thiosulfate + Cyanide ion <=> Sulfite + Thiocyanate (R01931, EC 2.8.1.1). Catalysed by thiosulfate/3-mercaptopyruvate sulfurtransferase: ZBT109_1877; thiosulfate sulfurtransferase: ZBT109_2076.
- L-Homoserine => O-Succinyl-L-homoserine. Succinyl-CoA + L-Homoserine <=> CoA + O-Succinyl-L-homoserine (R01777, EC 2.3.1.46). Catalysed by homoserine O-acetyltransferase/O-succinyltransferase: ZBT109_0275.

Other genes on the map
- ZBT109_0644: ABC-type sulfate transportsystem, sulfate transporter subunit [K23163]
- ZBT109_0647: ABC-type sulfate transport system, permease [K02046]
- ZBT109_0646: ABC-type sulfate transport system, permease [K02047]
- ZBT109_0645: ABC-type sulfate/molybdate transport systems, ATPase subunit [K02045; EC 7.3.2.3]

Modules complete in this genome
- Cysteine biosynthesis, serine => cysteine (M00021)
- Assimilatory sulfate reduction, sulfate => H2S (M00176)
